Glycolysis/gluconeogenesis in Aeromonas bestiarum
Subsystem of Aeromonas_bestiarum_S25_bc25_testmultiplegenomes (TheMEMOLab/SalmonMicrobialGenomeAtlas_SMGA), a genome-scale metabolic model of Aeromonas bestiarum. It holds 38 reactions and 42 genes.

reaction | equation | compartment | EC | gene rule | PMID
6-phospho-beta-glucosidase | H2O + Salicin 6-phosphate => 2-(Hydroxymethyl)phenol + D-Glucose 6-phosphate | cytosol | 3.2.1.86 | Aeromonas_bestiarum_S25_bc25__testmultiplegenomes.RAST.CDS.2639 or Aeromonas_bestiarum_S25_bc25__testmultiplegenomes.RAST.CDS.709 | -
Glucose-6-Phosphate Isomerase | D-Glucose 6-phosphate <=> D-Fructose 6-phosphate | cytosol | 5.3.1.9 | Aeromonas_bestiarum_S25_bc25__testmultiplegenomes.RAST.CDS.52 | -
beta-D-Glucose 6-phosphate ketol-isomerase | beta-D-glucose 6-phosphate <=> D-Fructose 6-phosphate | cytosol | 5.3.1.9 | Aeromonas_bestiarum_S25_bc25__testmultiplegenomes.RAST.CDS.52 | -
Phosphofructokinase | ATP + D-Fructose 6-phosphate => ADP + D-Fructose 1,6-bisphosphate + H+ | cytosol | 2.7.1.11 | Aeromonas_bestiarum_S25_bc25__testmultiplegenomes.RAST.CDS.2401 | -
Fructose-Bisphosphate Aldolase | D-Fructose 1,6-bisphosphate <=> Dihydroxyacetone phosphate + Glyceraldehyde 3-phosphate | cytosol | 4.1.2.13 | Aeromonas_bestiarum_S25_bc25__testmultiplegenomes.RAST.CDS.943 | -
Triose-Phosphate Isomerase | Dihydroxyacetone phosphate <=> Glyceraldehyde 3-phosphate | cytosol | 5.3.1.1 | Aeromonas_bestiarum_S25_bc25__testmultiplegenomes.RAST.CDS.2402 or Aeromonas_bestiarum_S25_bc25__testmultiplegenomes.RAST.CDS.1176 | -
Glyceraldehyde-3-Phosphate Dehydrogenase | Glyceraldehyde 3-phosphate + NAD+ + phosphate <=> 3-Phospho-D-glyceroyl phosphate + H+ + NADH | cytosol | 1.2.1.12, 1.2.1.59 | Aeromonas_bestiarum_S25_bc25__testmultiplegenomes.RAST.CDS.4153 | -
Acylphosphatase | 3-Phospho-D-glyceroyl phosphate + H2O => 3-Phospho-D-glycerate + H+ + phosphate | cytosol | 3.6.1.7 | Aeromonas_bestiarum_S25_bc25__testmultiplegenomes.RAST.CDS.2477 or Aeromonas_bestiarum_S25_bc25__testmultiplegenomes.RAST.CDS.2695 | -
Phosphoglycerate Kinase | 3-Phospho-D-glycerate + ATP <=> 3-Phospho-D-glyceroyl phosphate + ADP | cytosol | 2.7.2.3 | Aeromonas_bestiarum_S25_bc25__testmultiplegenomes.RAST.CDS.942 | -
D-Glyceraldehyde-3-phosphate:NADP+ oxidoreductase(phosphorylating) | Glyceraldehyde 3-phosphate + NADP+ + phosphate <=> 3-Phospho-D-glyceroyl phosphate + H+ + NADPH | cytosol | - | Aeromonas_bestiarum_S25_bc25__testmultiplegenomes.RAST.CDS.3902 | -
Phosphoglycerate Mutase | D-Glycerate 2-phosphate <=> 3-Phospho-D-glycerate | cytosol | 5.4.2.1, 5.4.2.11, 5.4.2.12 | Aeromonas_bestiarum_S25_bc25__testmultiplegenomes.RAST.CDS.2616 or Aeromonas_bestiarum_S25_bc25__testmultiplegenomes.RAST.CDS.4639 | -
Fructose-Bisphosphatase | D-Fructose 1,6-bisphosphate + H2O => D-Fructose 6-phosphate + phosphate | cytosol | 3.1.3.11 | Aeromonas_bestiarum_S25_bc25__testmultiplegenomes.RAST.CDS.2784 or Aeromonas_bestiarum_S25_bc25__testmultiplegenomes.RAST.CDS.4466 | -
Phosphoglucomutase | D-Glucose 1-phosphate <=> D-Glucose 6-phosphate | cytosol | 5.4.2.2, 5.4.2.5, 5.4.2.8 | Aeromonas_bestiarum_S25_bc25__testmultiplegenomes.RAST.CDS.1627 | -
Salicin 6 phosphate glucohydrolase | H2O + Salicin 6-phosphate => 2-(Hydroxymethyl)phenol + beta-D-glucose 6-phosphate | cytosol | - | Aeromonas_bestiarum_S25_bc25__testmultiplegenomes.RAST.CDS.2639 or Aeromonas_bestiarum_S25_bc25__testmultiplegenomes.RAST.CDS.709 | -
Arbutin 6-phosphate glucohydrolase | Arbutin 6-phosphate + H2O => D-Glucose 6-phosphate + Hydroquinone | cytosol | 3.2.1.86 | Aeromonas_bestiarum_S25_bc25__testmultiplegenomes.RAST.CDS.2639 or Aeromonas_bestiarum_S25_bc25__testmultiplegenomes.RAST.CDS.709 | -
Arbutin 6-phosphate glucohydrolase | Arbutin 6-phosphate + H2O => beta-D-glucose 6-phosphate + Hydroquinone | cytosol | - | Aeromonas_bestiarum_S25_bc25__testmultiplegenomes.RAST.CDS.2639 or Aeromonas_bestiarum_S25_bc25__testmultiplegenomes.RAST.CDS.709 | -
alcohol dehydrogenase (ethanol) | Ethanol + NAD+ <=> Acetaldehyde + H+ + NADH | cytosol | 1.1.1.1, 1.1.1.71 | (Aeromonas_bestiarum_S25_bc25__testmultiplegenomes.RAST.CDS.3806 or Aeromonas_bestiarum_S25_bc25__testmultiplegenomes.RAST.CDS.2895 or Aeromonas_bestiarum_S25_bc25__testmultiplegenomes.RAST.CDS.3359) or Aeromonas_bestiarum_S25_bc25__testmultiplegenomes.RAST.CDS.1594 | -
Aldehyde Dehydrogenase (Acetaldehyde, NAD) | Acetaldehyde + H2O + NAD+ => Acetate + 2 H+ + NADH | cytosol | 1.2.1.3, 1.2.1.5 | Aeromonas_bestiarum_S25_bc25__testmultiplegenomes.RAST.CDS.3581 or Aeromonas_bestiarum_S25_bc25__testmultiplegenomes.RAST.CDS.1597 or Aeromonas_bestiarum_S25_bc25__testmultiplegenomes.RAST.CDS.4697 | -
Acetate:CoA ligase (ADP-forming) | Acetate + ATP + CoA => Acetyl-CoA + ADP + phosphate | cytosol | - | Aeromonas_bestiarum_S25_bc25__testmultiplegenomes.RAST.CDS.2571 | -
pyruvate dehydrogenase (dihydrolipoamide) reversible | S-Acetyldihydrolipoamide + CoA <=> Acetyl-CoA + dihydrolipoamide | cytosol | 2.3.1.12, 2.3.1.168 | Aeromonas_bestiarum_S25_bc25__testmultiplegenomes.RAST.CDS.635 | -
pyruvate dehydrogenase (dihydrolipoamide dehydrogenase) | dihydrolipoamide + NAD+ => H+ + lipoamide + NADH | cytosol | - | Aeromonas_bestiarum_S25_bc25__testmultiplegenomes.RAST.CDS.636 or Aeromonas_bestiarum_S25_bc25__testmultiplegenomes.RAST.CDS.636 | -
Acetyl Coenzyme A Synthetase | Acetate + ATP + CoA => Acetyl-CoA + AMP + Diphosphate | cytosol | 6.2.1.1 | Aeromonas_bestiarum_S25_bc25__testmultiplegenomes.RAST.CDS.3885 | -
Aldehyde Dehydrogenase (Acetaldehyde, NADP) | Acetaldehyde + H2O + NADP+ => Acetate + 2 H+ + NADPH | cytosol | 1.2.1.-, 1.2.1.4, 1.2.1.5 | Aeromonas_bestiarum_S25_bc25__testmultiplegenomes.RAST.CDS.3811 or (Aeromonas_bestiarum_S25_bc25__testmultiplegenomes.RAST.CDS.4425 or Aeromonas_bestiarum_S25_bc25__testmultiplegenomes.RAST.CDS.379) | -
6-phospho-beta-glucosidase | 6-Phospho-beta-D-glucosyl-(1,4)-D-glucose + H2O => D-Glucose 6-phosphate + D-glucose | cytosol | - | Aeromonas_bestiarum_S25_bc25__testmultiplegenomes.RAST.CDS.709 or Aeromonas_bestiarum_S25_bc25__testmultiplegenomes.RAST.CDS.2639 | -
aldose 1-epimerase (glucose), reversible | beta D-glucose <=> D-glucose | cytosol | - | Aeromonas_bestiarum_S25_bc25__testmultiplegenomes.RAST.CDS.351 | -
Hexokinase (D-Glucose:ATP) | ATP + D-glucose => ADP + D-Glucose 6-phosphate + H+ | cytosol | 2.7.1.1, 2.7.1.2 | Aeromonas_bestiarum_S25_bc25__testmultiplegenomes.RAST.CDS.3494 | -
Enolase | D-Glycerate 2-phosphate <=> H2O + Phosphoenolpyruvate | cytosol | 4.2.1.11 | Aeromonas_bestiarum_S25_bc25__testmultiplegenomes.RAST.CDS.982 | -
Pyruvate Kinase | ADP + H+ + Phosphoenolpyruvate => ATP + Pyruvate | cytosol | 2.7.1.40 | Aeromonas_bestiarum_S25_bc25__testmultiplegenomes.RAST.CDS.3496 or Aeromonas_bestiarum_S25_bc25__testmultiplegenomes.RAST.CDS.1474 or Aeromonas_bestiarum_S25_bc25__testmultiplegenomes.RAST.CDS.95 | -
phosphoenolpyruvate synthase | ATP + H2O + Pyruvate => AMP + 2 H+ + Phosphoenolpyruvate + phosphate | cytosol | 2.7.9.2 | Aeromonas_bestiarum_S25_bc25__testmultiplegenomes.RAST.CDS.3037 | -
GTP:Pyruvate O2-Phosphotransferase | GDP + H+ + Phosphoenolpyruvate => GTP + Pyruvate | cytosol | - | Aeromonas_bestiarum_S25_bc25__testmultiplegenomes.RAST.CDS.1474 or Aeromonas_bestiarum_S25_bc25__testmultiplegenomes.RAST.CDS.3496 or Aeromonas_bestiarum_S25_bc25__testmultiplegenomes.RAST.CDS.95 | -
CTP:Pyruvate O2-Phosphotransferase | CDP + H+ + Phosphoenolpyruvate => CTP + Pyruvate | cytosol | - | Aeromonas_bestiarum_S25_bc25__testmultiplegenomes.RAST.CDS.1474 or Aeromonas_bestiarum_S25_bc25__testmultiplegenomes.RAST.CDS.3496 or Aeromonas_bestiarum_S25_bc25__testmultiplegenomes.RAST.CDS.95 | -
UTP:Pyruvate O2-Phosphotransferase | H+ + Phosphoenolpyruvate + UDP => Pyruvate + UTP | cytosol | - | Aeromonas_bestiarum_S25_bc25__testmultiplegenomes.RAST.CDS.1474 or Aeromonas_bestiarum_S25_bc25__testmultiplegenomes.RAST.CDS.3496 or Aeromonas_bestiarum_S25_bc25__testmultiplegenomes.RAST.CDS.95 | -
DATP:Pyruvate O2-Phosphotransferase | dADP + H+ + Phosphoenolpyruvate => dATP + Pyruvate | cytosol | 2.7.1.40 | Aeromonas_bestiarum_S25_bc25__testmultiplegenomes.RAST.CDS.3496 or Aeromonas_bestiarum_S25_bc25__testmultiplegenomes.RAST.CDS.1474 or Aeromonas_bestiarum_S25_bc25__testmultiplegenomes.RAST.CDS.95 | -
DATP:Pyruvate O2-Phosphotransferase | dGDP + H+ + Phosphoenolpyruvate => dGTP + Pyruvate | cytosol | - | Aeromonas_bestiarum_S25_bc25__testmultiplegenomes.RAST.CDS.95 or Aeromonas_bestiarum_S25_bc25__testmultiplegenomes.RAST.CDS.1474 or Aeromonas_bestiarum_S25_bc25__testmultiplegenomes.RAST.CDS.3496 | -
fructose-1-phosphate kinase | ATP + D-Fructose 1-phosphate => ADP + D-Fructose 1,6-bisphosphate + H+ | cytosol | 2.7.1.56 | Aeromonas_bestiarum_S25_bc25__testmultiplegenomes.RAST.CDS.2594 | -
glucose-1-phosphate adenylyltransferase | ATP + D-Glucose 1-phosphate + H+ => ADP alpha-D-glucoside(2-) + Diphosphate | cytosol | 2.7.7.27 | Aeromonas_bestiarum_S25_bc25__testmultiplegenomes.RAST.CDS.2665 or Aeromonas_bestiarum_S25_bc25__testmultiplegenomes.RAST.CDS.4336 or Aeromonas_bestiarum_S25_bc25__testmultiplegenomes.RAST.CDS.3090 | -
Phosphofructokinase | ATP + D-Tagatose 6-phosphate => ADP + H+ + D-Tagatose 1,6-biphosphate | cytosol | 2.7.1.11, 2.7.1.144, 2.7.1.56 | Aeromonas_bestiarum_S25_bc25__testmultiplegenomes.RAST.CDS.2401 | -
D-Glyceraldehyde:NAD+ Oxidoreductase Ec:1.2.1.3 | D-Glyceraldehyde + H2O + NAD+ <=> D-glycerate + 2 H+ + NADH | cytosol | - | Aeromonas_bestiarum_S25_bc25__testmultiplegenomes.RAST.CDS.3581 or Aeromonas_bestiarum_S25_bc25__testmultiplegenomes.RAST.CDS.1597 or Aeromonas_bestiarum_S25_bc25__testmultiplegenomes.RAST.CDS.4697 | -

Genes: Aeromonas_bestiarum_S25_bc25__testmultiplegenomes.RAST.CDS.2639, Aeromonas_bestiarum_S25_bc25__testmultiplegenomes.RAST.CDS.709, Aeromonas_bestiarum_S25_bc25__testmultiplegenomes.RAST.CDS.2571, Aeromonas_bestiarum_S25_bc25__testmultiplegenomes.RAST.CDS.3885, Aeromonas_bestiarum_S25_bc25__testmultiplegenomes.RAST.CDS.2477, Aeromonas_bestiarum_S25_bc25__testmultiplegenomes.RAST.CDS.2695, Aeromonas_bestiarum_S25_bc25__testmultiplegenomes.RAST.CDS.3806, Aeromonas_bestiarum_S25_bc25__testmultiplegenomes.RAST.CDS.2895, Aeromonas_bestiarum_S25_bc25__testmultiplegenomes.RAST.CDS.3359, Aeromonas_bestiarum_S25_bc25__testmultiplegenomes.RAST.CDS.1594, Aeromonas_bestiarum_S25_bc25__testmultiplegenomes.RAST.CDS.3581, Aeromonas_bestiarum_S25_bc25__testmultiplegenomes.RAST.CDS.1597, Aeromonas_bestiarum_S25_bc25__testmultiplegenomes.RAST.CDS.4697, Aeromonas_bestiarum_S25_bc25__testmultiplegenomes.RAST.CDS.3811, Aeromonas_bestiarum_S25_bc25__testmultiplegenomes.RAST.CDS.4425, Aeromonas_bestiarum_S25_bc25__testmultiplegenomes.RAST.CDS.379, Aeromonas_bestiarum_S25_bc25__testmultiplegenomes.RAST.CDS.982, Aeromonas_bestiarum_S25_bc25__testmultiplegenomes.RAST.CDS.943, Aeromonas_bestiarum_S25_bc25__testmultiplegenomes.RAST.CDS.2784, Aeromonas_bestiarum_S25_bc25__testmultiplegenomes.RAST.CDS.4466, Aeromonas_bestiarum_S25_bc25__testmultiplegenomes.RAST.CDS.2594, Aeromonas_bestiarum_S25_bc25__testmultiplegenomes.RAST.CDS.52, Aeromonas_bestiarum_S25_bc25__testmultiplegenomes.RAST.CDS.351, Aeromonas_bestiarum_S25_bc25__testmultiplegenomes.RAST.CDS.4153, Aeromonas_bestiarum_S25_bc25__testmultiplegenomes.RAST.CDS.3902, Aeromonas_bestiarum_S25_bc25__testmultiplegenomes.RAST.CDS.2665, Aeromonas_bestiarum_S25_bc25__testmultiplegenomes.RAST.CDS.4336, Aeromonas_bestiarum_S25_bc25__testmultiplegenomes.RAST.CDS.3090, Aeromonas_bestiarum_S25_bc25__testmultiplegenomes.RAST.CDS.3494, Aeromonas_bestiarum_S25_bc25__testmultiplegenomes.RAST.CDS.635, Aeromonas_bestiarum_S25_bc25__testmultiplegenomes.RAST.CDS.636, Aeromonas_bestiarum_S25_bc25__testmultiplegenomes.RAST.CDS.2401, Aeromonas_bestiarum_S25_bc25__testmultiplegenomes.RAST.CDS.942, Aeromonas_bestiarum_S25_bc25__testmultiplegenomes.RAST.CDS.2616, Aeromonas_bestiarum_S25_bc25__testmultiplegenomes.RAST.CDS.4639, Aeromonas_bestiarum_S25_bc25__testmultiplegenomes.RAST.CDS.1627, Aeromonas_bestiarum_S25_bc25__testmultiplegenomes.RAST.CDS.3037, Aeromonas_bestiarum_S25_bc25__testmultiplegenomes.RAST.CDS.3496, Aeromonas_bestiarum_S25_bc25__testmultiplegenomes.RAST.CDS.1474, Aeromonas_bestiarum_S25_bc25__testmultiplegenomes.RAST.CDS.95, Aeromonas_bestiarum_S25_bc25__testmultiplegenomes.RAST.CDS.2402, Aeromonas_bestiarum_S25_bc25__testmultiplegenomes.RAST.CDS.1176